# Spliceosome - Ptychodera flava
KEGG pathway pfll03040
Organism: Ptychodera flava (Eukaryotes > Animals > other Deuterostomes > Hemichordates)
Genes are placed on KEGG's reference pathway by orthology. The organism may not use every step.
Class: Genetic Information Processing > Transcription

After transcription, eukaryotic mRNA precursors contain protein-coding exons and noncoding introns. In the following splicing, introns are excised and exons are joined by a macromolecular complex, the spliceosome. The standard spliceosome is made up of five small nuclear ribonucleoproteins (snRNPs), U1, U2, U4, U5, and U6 snRNPs, and several spliceosome-associated proteins (SAPs). Spliceosomes are not a simple stable complex, but a dynamic family of particles that assemble on the mRNA precursor and help fold it into a conformation that allows transesterification to proceed. Various spliceosome forms (e.g. A-, B- and C-complexes) have been identified.

## Genes
* 139115046: U1 spliceosomal RNA [K14276]
* 139115058: U1 spliceosomal RNA [K14276]
* 139115059: U1 spliceosomal RNA [K14276]
* 139115060: U1 spliceosomal RNA [K14276]
* 139115061: U1 spliceosomal RNA [K14276]
* 139124412: U1 spliceosomal RNA [K14276]
* 139128366: U1 spliceosomal RNA [K14276]
* 139128367: U1 spliceosomal RNA [K14276]
* 139139555: U1 spliceosomal RNA [K14276]
* 139146460: U1 spliceosomal RNA [K14276]
* 139146471: U1 spliceosomal RNA [K14276]
* 139146482: U1 spliceosomal RNA [K14276]
* 139146527: U1 spliceosomal RNA [K14276]
* 139146538: U1 spliceosomal RNA [K14276]
* 139146549: U1 spliceosomal RNA [K14276]
* 139146560: U1 spliceosomal RNA [K14276]
* 139146898: U1 spliceosomal RNA [K14276]
* 139146899: U1 spliceosomal RNA [K14276]
* 139150738: U1 spliceosomal RNA [K14276]
* 139150739: U1 spliceosomal RNA [K14276]
* 139150740: U1 spliceosomal RNA [K14276]
* 139150741: U1 spliceosomal RNA [K14276]
* 139115048: U2 spliceosomal RNA [K14277]
* 139118011: U2 spliceosomal RNA [K14277]
* 139118012: U2 spliceosomal RNA [K14277]
* 139118023: U2 spliceosomal RNA [K14277]
* 139118024: U2 spliceosomal RNA [K14277]
* 139118025: U2 spliceosomal RNA [K14277]
* 139118026: U2 spliceosomal RNA [K14277]
* 139122258: U2 spliceosomal RNA [K14277]
* 139122261: U2 spliceosomal RNA [K14277]
* 139122262: U2 spliceosomal RNA [K14277]
* 139122263: U2 spliceosomal RNA [K14277]
* 139132327: U2 spliceosomal RNA [K14277]
* 139134173: U2 spliceosomal RNA [K14277]
* 139136035: U2 spliceosomal RNA [K14277]
* 139148794: U2 spliceosomal RNA [K14277]
* 139150742: U2 spliceosomal RNA [K14277]
* 139150743: U2 spliceosomal RNA [K14277]
* 139152410: U2 spliceosomal RNA [K14277]
* 139152411: U2 spliceosomal RNA [K14277]
* 139152413: U2 spliceosomal RNA [K14277]
* 139124419: U4 spliceosomal RNA [K14278]
* 139124426: U4 spliceosomal RNA [K14278]
* 139132333: U4 spliceosomal RNA [K14278]
* 139119504: U5 spliceosomal RNA [K14279]
* 139120888: U5 spliceosomal RNA [K14279]
* 139120894: U5 spliceosomal RNA [K14279]
* 139120895: U5 spliceosomal RNA [K14279]
* 139120896: U5 spliceosomal RNA [K14279]
* 139120897: U5 spliceosomal RNA [K14279]
* 139144618: U5 spliceosomal RNA [K14279]
* 139146505: U5 spliceosomal RNA [K14279]
* 139146900: U5 spliceosomal RNA [K14279]
* 139146901: U5 spliceosomal RNA [K14279]
* 139146904: U5 spliceosomal RNA [K14279]
* 139118014: U6 spliceosomal RNA [K14280]
* 139118015: U6 spliceosomal RNA [K14280]
* 139118016: U6 spliceosomal RNA [K14280]
* 139118018: U6 spliceosomal RNA [K14280]
* 139118019: U6 spliceosomal RNA [K14280]
* 139136037: U6 spliceosomal RNA [K14280]
* 139146516: U6 spliceosomal RNA [K14280]
* 139123081: probable ATP-dependent RNA helicase DDX46 isoform X1 [K12811; EC 5.6.2.7]
* 139152481: spliceosome RNA helicase DDX39B isoform X1 [K12812; EC 5.6.2.7]
* 139152453: pre-mRNA-splicing factor ATP-dependent RNA helicase DHX16-like [K12813; EC 5.6.2.6]
* 139147607: pre-mRNA-splicing factor ATP-dependent RNA helicase PRP16-like [K12815; EC 5.6.2.6]
* 139141922: pre-mRNA-processing factor 17-like [K12816]
* 139135987: pre-mRNA-splicing factor 18-like [K12817]
* 139140517: ATP-dependent RNA helicase DHX8-like [K12818; EC 5.6.2.6]
* 139119733: pre-mRNA-splicing factor SLU7-like [K12819]
* 139119923: putative pre-mRNA-splicing factor ATP-dependent RNA helicase PRP1 [K12820; EC 5.6.2.6]
* 139148153: LOW QUALITY PROTEIN: small nuclear ribonucleoprotein-associated protein B'-like [K11086]
* 139148358: small nuclear ribonucleoprotein Sm D1 [K11087]
* 139149839: small nuclear ribonucleoprotein Sm D2 [K11096]
* 139145269: small nuclear ribonucleoprotein Sm D3-like [K11088]
* 139122617: small nuclear ribonucleoprotein E-like [K11097]
* 139134468: LOW QUALITY PROTEIN: small nuclear ribonucleoprotein F-like [K11098]
* 139120727: small nuclear ribonucleoprotein G-like [K11099]
* 139142355: LOW QUALITY PROTEIN: U1 small nuclear ribonucleoprotein 70 kDa-like [K11093]
* 139146412: U1 small nuclear ribonucleoprotein 70 kDa-like [K11093]
* 139140719: U1 small nuclear ribonucleoprotein A-like [K11091]
* 139139739: U1 small nuclear ribonucleoprotein C-like [K11095]
* 139140045: pre-mRNA-processing factor 40 homolog B-like isoform X1 [K12821]
* 139149235: RNA-binding protein 25-like [K12822]
* 139120242: transcription elongation regulator 1-like [K12824]
* 139145802: RNA-binding protein FUS-like isoform X1 [K13098]
* 139138296: U2 small nuclear ribonucleoprotein A'-like [K11092]
* 139139939: splicing factor 3A subunit 1-like [K12825]
* 139140738: splicing factor 3A subunit 2-like [K12826]
* 139142099: splicing factor 3A subunit 3-like [K12827]
* 139140535: LOW QUALITY PROTEIN: splicing factor 3B subunit 1-like [K12828]
* 139149430: splicing factor 3B subunit 2-like [K12829]
* 139117955: LOW QUALITY PROTEIN: splicing factor 3B subunit 3-like [K12830]
* 139137001: LOW QUALITY PROTEIN: splicing factor 3B subunit 4-like [K12831]
* 139115269: splicing factor 3B subunit 6-like [K12833]
* 139151354: PHD finger-like domain-containing protein 5A [K12834]
* 139151362: PHD finger-like domain-containing protein 5A [K12834]
* 139140424: ATP-dependent RNA helicase DDX42-like [K12835; EC 5.6.2.7]
* 139129584: splicing factor U2AF 35 kDa subunit-like isoform X1 [K12836]
* 139129587: splicing factor U2AF 35 kDa subunit-like [K12836]
* 139151278: splicing factor U2AF 50 kDa subunit-like [K12837]
* 139123146: poly(U)-binding-splicing factor PUF60-like isoform X1 [K12838]
* 139116270: survival of motor neuron-related-splicing factor 30-like [K12839]
* 139135875: splicing factor 45-like [K12840]
* 139139351: calcium homeostasis endoplasmic reticulum protein-like isoform X1 [K12841]
* 139119202: U2 snRNP-associated SURP motif-containing protein-like isoform X1 [K12842]
* 139114602: U6 snRNA-associated Sm-like protein LSm2 [K12621]
* 139135736: U6 snRNA-associated Sm-like protein LSm3 [K12622]
* 139139492: LOW QUALITY PROTEIN: U6 snRNA-associated Sm-like protein LSm4 [K12623]
* 139148267: U6 snRNA-associated Sm-like protein LSm5 [K12624]
* 139121583: U6 snRNA-associated Sm-like protein LSm6 [K12625]
* 139116786: U6 snRNA-associated Sm-like protein LSm7 [K12626]
* 139135961: U6 snRNA-associated Sm-like protein LSm8 [K12627]
* 139117077: U4/U6 small nuclear ribonucleoprotein Prp3-like [K12843]
* 139152774: U4/U6 small nuclear ribonucleoprotein Prp4-like [K12662]
* 139137006: peptidyl-prolyl cis-trans isomerase H-like [K09567; EC 5.2.1.8]
* 139151480: U4/U6 small nuclear ribonucleoprotein Prp31-like [K12844]
* 139152002: NHP2-like protein 1 [K12845]
* 139122591: ubiquitin carboxyl-terminal hydrolase 39-like isoform X1 [K12847]
* 139149069: U4/U6.U5 tri-snRNP-associated protein 1-like isoform X1 [K11984]
* 139130865: zinc finger matrin-type protein 2-like [K12848]
* 139139207: pre-mRNA-splicing factor 38A-like [K12849]
* 139152463: pre-mRNA-splicing factor 38B-like isoform X1 [K12850]
* 139140018: 116 kDa U5 small nuclear ribonucleoprotein component-like [K12852]
* 139140053: 116 kDa U5 small nuclear ribonucleoprotein component-like [K12852]
* 139120644: U5 small nuclear ribonucleoprotein 200 kDa helicase-like [K12854; EC 5.6.2.6]
* 139115376: pre-mRNA-processing factor 6-like [K12855]
* 139145302: LOW QUALITY PROTEIN: pre-mRNA-processing-splicing factor 8-like [K12856]
* 139115186: U5 small nuclear ribonucleoprotein 40 kDa protein-like [K12857]
* 139140415: LOW QUALITY PROTEIN: probable ATP-dependent RNA helicase DDX23 [K12858; EC 5.6.2.7]
* 139138917: thioredoxin-like protein 4A [K12859]
* 139145005: pre-mRNA-processing factor 19-like [K10599; EC 2.3.2.27]
* 139142532: cell division cycle 5-like protein [K12860]
* 139137143: pre-mRNA-splicing factor SPF27-like [K12861]
* 139131468: pleiotropic regulator 1-like [K12862]
* 139118355: spliceosome-associated protein CWC15 homolog [K12863]
* 139147878: beta-catenin-like protein 1 [K12864]
* 139116963: heat shock cognate 71 kDa protein-like [K03283]
* 139116965: heat shock cognate 71 kDa protein-like [K03283]
* 139117243: heat shock cognate 71 kDa protein [K03283]
* 139117245: heat shock cognate 71 kDa protein-like [K03283]
* 139117246: heat shock cognate 71 kDa protein-like [K03283]
* 139117250: heat shock cognate 71 kDa protein-like [K03283]
* 139117254: heat shock cognate 71 kDa protein-like [K03283]
* 139117520: heat shock cognate 71 kDa protein-like [K03283]
* 139117523: heat shock cognate 71 kDa protein-like isoform X1 [K03283]
* 139117691: heat shock cognate 71 kDa protein-like [K03283]
* 139140173: heat shock 70 kDa protein IV-like [K03283]
* 139140174: heat shock 70 kDa protein IV-like [K03283]
* 139141937: heat shock 70 kDa protein 1B-like [K03283]
* 139135551: polyglutamine-binding protein 1-like [K12865]
* 139151402: LOW QUALITY PROTEIN: WW domain-binding protein 11-like [K12866]
* 139150156: LOW QUALITY PROTEIN: SNW domain-containing protein 1-like [K06063]
* 139152709: pre-mRNA-splicing factor SYF1-like [K12867]
* 139142314: pre-mRNA-splicing factor syf2-like isoform X1 [K12868]
* 139149428: crooked neck-like protein 1 [K12869]
* 139135267: pre-mRNA-splicing factor ISY1 homolog [K12870]
* 139135077: peptidyl-prolyl cis-trans isomerase-like 1 [K12733; EC 5.2.1.8]
* 139133866: peptidyl-prolyl cis-trans isomerase E-like [K09564; EC 5.2.1.8]
* 139117021: coiled-coil domain-containing protein 12-like [K12871]
* 139122679: pre-mRNA-splicing factor RBM22-like [K12872]
* 139151224: protein BUD31 homolog [K12873]
* 139149165: RNA helicase aquarius-like isoform X1 [K12874]
* 139117870: apoptotic chromatin condensation inducer in the nucleus-like [K12875]
* 139149208: eukaryotic initiation factor 4A-III [K13025; EC 5.6.2.7]
* 139122095: RNA-binding protein 8A-like [K12876]
* 139131909: protein mago nashi homolog [K12877]
* 139133377: THO complex subunit 1-like [K12878]
* 139131606: THO complex subunit 2-like isoform X1 [K12879]
* 139119850: THO complex subunit 3-like [K12880]
* 139152182: THO complex subunit 4-like isoform X1 [K12881]
* 139121638: LOW QUALITY PROTEIN: nuclear cap-binding protein subunit 1-A-like [K12882]
* 139118557: nuclear cap-binding protein subunit 2-like [K12883]
* 139119345: uncharacterized protein isoform X1 [K12741]
* 139124761: heterogeneous nuclear ribonucleoproteins A2/B1-like isoform X1 [K12741]
* 139121718: heterogeneous nuclear ribonucleoprotein K-like isoform X1 [K12886]
* 139145187: serine/arginine-rich splicing factor 1B-like [K12890]
* 139151488: serine/arginine-rich splicing factor 2-like [K12891]
* 139130714: serine/arginine-rich splicing factor 3-like [K12892]
* 139149835: serine/arginine-rich splicing factor 6-like isoform X1 [K12893]
* 139119172: probable splicing factor, arginine/serine-rich 6 [K12896]
* 139122621: serine/arginine-rich splicing factor 7-like isoform X1 [K12896]
* 139138823: serine/arginine-rich splicing factor 7-like isoform X1 [K12896]
* 139138867: serine/arginine-rich splicing factor 7-like [K12896]
* 139139878: transformer-2 protein homolog beta-like [K12897]
* 139120560: serine/arginine-rich splicing factor 12-like isoform X1 [K12900]
